Target: UFC1
Organism: Homo sapiens
Evidence: text mining, prediction, high-throughput screens or automatic expansion of pathway diagrams; not curated as such by hand
Identifier: Q9Y3C8
Protein name: Ubiquitin-fold modifier-conjugating enzyme 1

Text-mined or predicted regulation:
- Transcription factors without a cited paper, each regulates transcription of UFC1: ETS1, SPI1, STAT1 [PAZAR, DoRothEA confidence D]; YY1 [ENCODE-proximal]; ZBTB11 [ReMap, DoRothEA confidence D]